Purine salvage in Schleiferilactobacillus harbinensis NSMJ42

Genome GCF_008694105.1 (Bacilli); 3 of 5 orthologous groups present.

- DeoD, Purine-nucleoside phosphorylase (COG0813; EC 2.4.2.1): FMM01_RS15550 (WP_027829272.1, 235 aa)
- Apt, Adenine/guanine phosphoribosyltransferases (COG0503; EC 2.4.2.7): FMM01_RS05005 (WP_027827743.1, 172 aa), FMM01_RS06510 (WP_063516160.1, 200 aa), FMM01_RS16090 (WP_150393205.1, 286 aa)
- HptA, Hypoxanthine-guanine phosphoribosyltransferase (COG0634; EC 2.4.2.8): FMM01_RS00160 (WP_027829511.1, 178 aa)
Not found in this genome: XapA (COG0005), Hpt1 (COG2236)
